Pathway: Biosynthesis of various siderophores - Tistrella mobilis
KEGG pathway tmo00975
Organism: Tistrella mobilis (Prokaryotes > Bacteria > Alphaproteobacteria > Tistrella)
Genes are placed on KEGG's reference pathway by orthology. The organism may not use every step.
Class: Metabolism > Biosynthesis of other secondary metabolites

Reactions
  O-Phospho-L-serine => N-[(2S)-2-Amino-2-carboxyethyl]-L-glutamate. O-Phospho-L-serine + L-Glutamate <=> N-[(2S)-2-Amino-2-carboxyethyl]-L-glutamate + Orthophosphate (R11705, EC 2.5.1.140). Catalysed by N-(2-amino-2-carboxyethyl)-L-glutamate synthase: cysM (TMO_2351).
  N6-Hydroxy-L-lysine => N6-Acetyl-N6-hydroxy-L-lysine. Acetyl-CoA + N6-Hydroxy-L-lysine <=> CoA + N6-Acetyl-N6-hydroxy-L-lysine (R03168, EC 2.3.1.102). Catalysed by acetyl CoA:N6-hydroxylysine acetyl transferase: iucB (TMO_b0326).
